# Glycerophospholipid metabolism - Anopheles arabiensis
KEGG pathway aara00564
Organism: Anopheles arabiensis (Eukaryotes > Animals > Insects > Diptera)
Genes are placed on KEGG's reference pathway by orthology. The organism may not use every step.
Class: Metabolism > Lipid metabolism

Phosphatidylcholine (PC) biosynthesis, choline => PC (module M00090, complete in this genome):
1) Choline => Choline phosphate. ATP + Choline <=> ADP + Choline phosphate (R01021, EC 2.7.1.32). Catalysed by choline/ethanolamine kinase: 120903368.
2) Choline phosphate => CDP-choline. CTP + Choline phosphate <=> Diphosphate + CDP-choline (R01890, EC 2.7.7.15). Catalysed by choline-phosphate cytidylyltransferase: 120900979.
3) CDP-choline => Phosphatidylcholine. CDP-choline + 1,2-Diacyl-sn-glycerol <=> CMP + Phosphatidylcholine (R01321, EC 2.7.8.2). Catalysed by choline/ethanolamine phosphotransferase: bbc (120899928).

Phosphatidylethanolamine (PE) biosynthesis, ethanolamine => PE (module M00092, complete in this genome):
1) Ethanolamine => Ethanolamine phosphate. ATP + Ethanolamine <=> ADP + Ethanolamine phosphate (R01468, EC 2.7.1.82). Catalysed by ethanolamine kinase: eas (120906383); choline/ethanolamine kinase: 120903368.
2) Ethanolamine phosphate => CDP-ethanolamine. CTP + Ethanolamine phosphate <=> Diphosphate + CDP-ethanolamine (R02038, EC 2.7.7.14). Catalysed by ethanolamine-phosphate cytidylyltransferase: Pect (120900837).
3) CDP-ethanolamine => Phosphatidylethanolamine. CDP-ethanolamine + 1,2-Diacyl-sn-glycerol <=> CMP + Phosphatidylethanolamine (R02057, EC 2.7.8.1). Catalysed by ethanolaminephosphotransferase: 120902484, 120905079; choline/ethanolamine phosphotransferase: bbc.

Phosphatidylethanolamine (PE) biosynthesis, PA => PS => PE (module M00093, partly present):
1) Phosphatidate => CDP-diacylglycerol. CTP + Phosphatidate <=> Diphosphate + CDP-diacylglycerol (R01799, EC 2.7.7.41). Catalysed by phosphatidate cytidylyltransferase: Cds (120903040).
2) CDP-diacylglycerol => Phosphatidylserine. Reaction R01800. No gene is listed for this step.
3) Phosphatidylserine => Phosphatidylethanolamine. Phosphatidylserine <=> Phosphatidylethanolamine + CO2 (R02055, EC 4.1.1.65). Catalysed by phosphatidylserine decarboxylase: Pisd (120898734).

Further reactions:
Choline => Acetylcholine. Acetyl-CoA + Choline <=> CoA + Acetylcholine (R01023, EC 2.3.1.6). Catalysed by choline O-acetyltransferase: 120896360.
Acetylcholine => Choline. Acetylcholine + H2O <=> Choline + Acetate (R01026, EC 3.1.1.7). Catalysed by acetylcholinesterase: 120898404, 120905685.
Phosphatidylcholine => Phosphatidate. Phosphatidylcholine + H2O <=> Phosphatidate + Choline (R01310, EC 3.1.4.4). Catalysed by phospholipase D1/2: Pld (120903478); phospholipase D3/4: 120906809.
Phosphatidate => 1,2-Diacyl-sn-glycerol. Phosphatidate + H2O <=> 1,2-Diacyl-sn-glycerol + Orthophosphate (R02239, EC 3.1.3.4). Catalysed by phospholipid phosphatase: 120894034, 120901367; phosphatidate phosphatase LPIN: Lpin (120898217); diacylglycerol diphosphate phosphatase / phosphatidate phosphatase: 120901387.
1,2-Diacyl-sn-glycerol => Phosphatidate. ATP + 1,2-Diacyl-sn-glycerol <=> ADP + Phosphatidate (R02240, EC 2.7.1.107). Catalysed by diacylglycerol kinase (ATP): Dgk (120893592), Dgkepsilon (120895904), 120898494, rdgA (120905486), 120908557.
Phosphatidylcholine => 1-Acyl-sn-glycero-3-phosphocholine. Phosphatidylcholine + H2O <=> 1-Acyl-sn-glycero-3-phosphocholine + Fatty acid (R01315, EC 3.1.1.4). Catalysed by secretory phospholipase A2: GIIIspla2 (120899518), 120899861, GXIVsPLA2 (120899899), 120905811, 120908446, 120908447; calcium-independent phospholipase A2: iPLA2-VIA (120908823).
1-Acyl-sn-glycero-3-phosphocholine => Phosphatidylcholine. Acyl-CoA + 1-Acyl-sn-glycero-3-phosphocholine <=> CoA + Phosphatidylcholine (R01318, EC 2.3.1.23). Catalysed by lysophosphatidylcholine acyltransferase / lyso-PAF acetyltransferase: 120906851, 120906852; lysophospholipid acyltransferase 5: nes (120904384).
1-Acyl-sn-glycero-3-phosphocholine => sn-Glycero-3-phosphocholine. 1-Acyl-sn-glycero-3-phosphocholine + H2O <=> sn-Glycero-3-phosphocholine + Fatty acid (R02746, EC 3.1.1.5). Catalysed by lysophospholipase III: 120903035; lysophospholipid hydrolase: sws (120905781).
sn-Glycero-3-phosphocholine => sn-Glycerol 3-phosphate + Choline. sn-Glycero-3-phosphocholine + H2O <=> Choline + sn-Glycerol 3-phosphate (R01030, EC 3.1.4.2). Catalysed by glycerophosphocholine phosphodiesterase GPCPD1: 120900357.
sn-Glycerol 3-phosphate <=> Glycerone phosphate. sn-Glycerol 3-phosphate + NAD+ <=> Glycerone phosphate + NADH + H+ (R00842, EC 1.1.1.8). Catalysed by glycerol-3-phosphate dehydrogenase (NAD+): Gpdh1 (120904515).
Glycerone phosphate => Acylglycerone phosphate. Acyl-CoA + Glycerone phosphate <=> CoA + Acylglycerone phosphate (R01013, EC 2.3.1.42). Catalysed by glyceronephosphate O-acyltransferase: Dhap-at (120904904).
1-Acyl-sn-glycerol 3-phosphate => Phosphatidate. Phosphatidate + CoA <=> 1-Acyl-sn-glycerol 3-phosphate + Acyl-CoA (R02241, EC 2.3.1.51). Catalysed by lysophosphatidate acyltransferase: Agpat1 (120894063), 120899685, 120899686; lysophospholipid acyltransferase 1/2: oys (120897691); lysophosphatidic acid acyltransferase / lysophosphatidylinositol acyltransferase: 120895684.
sn-Glycerol 3-phosphate <=> Glycerone phosphate. sn-Glycerol 3-phosphate + FAD <=> Glycerone phosphate + FADH2 (R00848, EC 1.1.5.3). Catalysed by glycerol-3-phosphate dehydrogenase: Gpo1 (120898382).
sn-Glycerol 3-phosphate => 1-Acyl-sn-glycerol 3-phosphate. sn-Glycerol 3-phosphate + Acyl-CoA <=> 1-Acyl-sn-glycerol 3-phosphate + CoA (R00851, EC 2.3.1.15). Catalysed by glycerol-3-phosphate O-acyltransferase 1/2: mino (120901437); glycerol-3-phosphate O-acyltransferase 3/4: Gpat4 (120908486).
Phosphatidylcholine => Phosphatidylserine. Phosphatidylcholine + L-Serine <=> Phosphatidylserine + Choline (R07377). Catalysed by phosphatidylserine synthase 1: l(3)77CDf (120905030).
2-Acyl-sn-glycero-3-phosphocholine => sn-Glycero-3-phosphocholine. 2-Acyl-sn-glycero-3-phosphocholine + H2O <=> sn-Glycero-3-phosphocholine + Fatty acid (R02747, EC 3.1.1.5). Catalysed by lysophospholipase II: Apt1 (120905244); lysophospholipid hydrolase: sws.
Phosphatidylethanolamine => Phosphatidate. Phosphatidylethanolamine + H2O <=> Ethanolamine + Phosphatidate (R02051, EC 3.1.4.4). Catalysed by phospholipase D1/2: Pld; phospholipase D3/4: 120906809.
Phosphatidylethanolamine => Ethanolamine phosphate + 1,2-Diacyl-sn-glycerol. Phosphatidylethanolamine + H2O <=> 1,2-Diacyl-sn-glycerol + Ethanolamine phosphate (R02052, EC 3.1.4.62). Catalysed by sphingomyelin synthase / ceramide phosphoethanolamine synthase / phosphatidylethanolamine phospholipase C: 120900929; ceramide phosphoethanolamine synthase / phosphatidylethanolamine phospholipase C: 120893374.
Ethanolamine phosphate => Acetaldehyde. Ethanolamine phosphate + H2O <=> Acetaldehyde + Ammonia + Orthophosphate (R00748, EC 4.2.3.2). Catalysed by ethanolamine-phosphate phospho-lyase: 120906308.
Phosphatidylethanolamine => 1-Acyl-sn-glycero-3-phosphoethanolamine. Phosphatidylethanolamine + H2O <=> 1-Acyl-sn-glycero-3-phosphoethanolamine + Fatty acid (R02053, EC 3.1.1.4). Catalysed by secretory phospholipase A2: GIIIspla2, 120899861, GXIVsPLA2, 120905811, 120908446, 120908447; calcium-independent phospholipase A2: iPLA2-VIA.
1-Acyl-sn-glycero-3-phosphoethanolamine => sn-Glycero-3-phosphoethanolamine. 1-Acyl-sn-glycero-3-phosphoethanolamine + H2O <=> Fatty acid + sn-Glycero-3-phosphoethanolamine (R03416, EC 3.1.1.5). Catalysed by lysophospholipid hydrolase: sws.
sn-Glycero-3-phosphoethanolamine => Ethanolamine + sn-Glycerol 3-phosphate. sn-Glycero-3-phosphoethanolamine + H2O <=> Ethanolamine + sn-Glycerol 3-phosphate (R01470, EC 3.1.4.2). Catalysed by glycerophosphocholine phosphodiesterase GPCPD1: 120900357.
1-Acyl-sn-glycero-3-phosphoethanolamine => Phosphatidylethanolamine. Phosphatidylethanolamine + CoA <=> 1-Acyl-sn-glycero-3-phosphoethanolamine + Acyl-CoA (R04480, EC 2.3.1.23). Catalysed by lysophospholipid acyltransferase 5: nes; lysophospholipid acyltransferase 1/2: oys.
2-Acyl-sn-glycero-3-phosphoethanolamine => sn-Glycero-3-phosphoethanolamine. 2-Acyl-sn-glycero-3-phosphoethanolamine + H2O <=> Fatty acid + sn-Glycero-3-phosphoethanolamine (R03417, EC 3.1.1.5). Catalysed by lysophospholipase II: Apt1; lysophospholipid hydrolase: sws.
CDP-diacylglycerol => Phosphatidylglycerophosphate. CDP-diacylglycerol + sn-Glycerol 3-phosphate <=> CMP + Phosphatidylglycerophosphate (R01801, EC 2.7.8.5). Catalysed by CDP-diacylglycerol---glycerol-3-phosphate 3-phosphatidyltransferase: PGS1 (120898617).
CDP-diacylglycerol + Phosphatidylglycerol => Cardiolipin. Phosphatidylglycerol + CDP-diacylglycerol <=> Cardiolipin + CMP (R02030, EC 2.7.8.41). Catalysed by cardiolipin synthase (CMP-forming): CLS (120906196).
Monolysocardiolipin => Cardiolipin. Acyl-CoA + Monolysocardiolipin <=> CoA + Cardiolipin (R09037, EC 2.3.1.-). Catalysed by monolysocardiolipin acyltransferase: Taz (120904523).
CDP-diacylglycerol => 1-Phosphatidyl-D-myo-inositol. CDP-diacylglycerol + myo-Inositol <=> CMP + 1-Phosphatidyl-D-myo-inositol (R01802, EC 2.7.8.11). Catalysed by CDP-diacylglycerol--inositol 3-phosphatidyltransferase: Pis (120894186).
1-Acylglycerophosphoinositol => 1-Phosphatidyl-D-myo-inositol. Acyl-CoA + 1-Acylglycerophosphoinositol <=> CoA + 1-Phosphatidyl-D-myo-inositol (R09034, EC 2.3.1.-). Catalysed by lysophospholipid acyltransferase 7: frj (120903550); lysophosphatidic acid acyltransferase / lysophosphatidylinositol acyltransferase: 120895684.
1-Acyl-sn-glycero-3-phosphoserine => Phosphatidylserine. Acyl-CoA + 1-Acyl-sn-glycero-3-phosphoserine <=> CoA + Phosphatidylserine (R09035, EC 2.3.1.-). Catalysed by lysophospholipid acyltransferase 5: nes; lysophospholipid acyltransferase 1/2: oys.
1-Acyl-sn-glycero-3-phosphoglycerol => Phosphatidylglycerol. Acyl-CoA + 1-Acyl-sn-glycero-3-phosphoglycerol <=> CoA + Phosphatidylglycerol (R09036, EC 2.3.1.-). Catalysed by lysophosphatidylcholine acyltransferase / lyso-PAF acetyltransferase: 120906851, 120906852; lysophosphatidylglycerol acyltransferase 1: 120897961.

Modules complete in this genome:
Phosphatidylcholine (PC) biosynthesis, choline => PC (M00090)
Phosphatidylethanolamine (PE) biosynthesis, ethanolamine => PE (M00092)
